MapMan bin: Protein biosynthesis > organelle machinery > mitochondrial ribosome > large ribosomal subunit proteome > component mtRPL17
Species: Phyllostachys edulis
Database: MapMan bin assignment (PLAZA 5.0)
Identifier: 17.7.1.1.16
Parent bin: Protein biosynthesis > organelle machinery > mitochondrial ribosome > large ribosomal subunit proteome

Genes assigned to this bin (3):
- PH02Gene04974
- PH02Gene03148
- PH02Gene32600
